cyanate degradation

Organism: Thellungiella parvula
Source: TparvulaCyc enzyme list, placed on PMN pathways by enzyme name (computationally predicted pathway/genome database)

Reaction steps:
1. carbamate + 2 H+ => CO2 + ammonium (EC 4.2.1.104; RXN0-5222; spontaneous)
   follows step 3
2. CO2 + H2O <=> hydrogen carbonate + H+ (EC 4.2.1.1; RXN0-5224)
   enzyme: carbonic anhydrase, encoded by TP4G11020, TP6G29300, TP6G38570, TP5G09610, TP5G09620, TP1G06720, TP7G19060, TP1G06740, TP5G25490, TP1G21130, TP1G34990, TP2G05430, TP7G31310, TP2G27430, TP3G00570
3. cyanate + hydrogen carbonate + H+ => carbamate + CO2 (EC 4.2.1.104; R524-RXN)
   enzyme: cyanase, encoded by TP3G21170, TP_UN0047_005

Genes (17): TP4G11020, TP6G29300, TP6G38570, TP5G09610, TP5G09620, TP1G06720, TP7G19060, TP1G06740, TP5G25490, TP1G21130, TP1G34990, TP2G05430, TP7G31310, TP2G27430, TP3G00570, TP3G21170, TP_UN0047_005

Identifier: CYANCAT-PWY
Synonyms: cyanate catabolism
Pathway class: Detoxification; Nitrogen Compound Metabolism
Evidence in the reference record: experimental

Summary (from the reference record of this pathway):
General background: The catabolic activities involved in the degradation of cyanate in plants correspond to the outlined pathway in microorganisms [PMID 12232176]. The first enzyme, catalyzing the hydratation of cyanate to form the intermediate carbamate and final products ammonia and carbon dioxide (former EC 4.3.99.1 has been changed to the present EC 4.2.1.104) has not yet been identified in Arabidopsis. The second step catalyzed by carbonic anhydrase (syn. carbonate dehydratase - EC 4.2.1.1) comprises the reversible hydration of CO2 to bicarbonate, a reaction underlying many diverse physiological processes [PMID 8673298]. About the pathway: Carbonic anhydrases (CA's) in plants are divided into three groups, α-CA, β-CA and γ-CA. Carbon anhydrases are zinc metalloenzymes representing one of the most abundant soluble proteins in leaves of higher plants. Although identified in the three domains of life: archaea, bacteria and plants, underlining their vital metabolic importance, none of the carbonic anhydrases have been characterized in plants on a biochemical basis. However, their various functions exceeding the mere detoxification of cyanate has been the late focus in research elucidating the catalytic function [PMID 12147257] and role of CA's in plant metabolism. To date eight α-CAs, six β-CAs [PMID 17407539] and three γ-CAs (plus two γ-CA like proteins) [PMID 15604675] [PMID 16407270] have been identified in Arabidopsis thaliana. The familie of β-CA, restricted to plants and other eucaryotes [PMID 8673298] has been found to be involved in maintaining the supply of CO2 for Rubisco in the chloroplast [PMID 1463847] [PMID 8029363] or as a cytosolic enzyme catalyzing bicarbonate synthesis to feed the PEP carboxylase [PMID 7520589]. Β-carbonic anhydrases are targeted toward chloroplast (βCA1, βCA5), cytosol (β-CA2, β-CA3), plasma membrane (β-CA4) and mitochondria (β-CA6). This targeting and specific induced expression of those genes indicates that β-CA's play particular roles in the various compartments, tissues and organs of plants [PMID 17407539]. The γ-CA's, including the γ-CA like proteins have been demonstrated to be part of the complex of mitochondrial complex I [PMID 15821992] forming one out of three subcomplexes, i.e. the spherical extra matrix domain [PMID 16407270].
